One subsystem of Gut microbiome atlas model msp_0869, a genome-scale metabolic model of unclassified Acidaminococcaceae (metagenomic species pangenome msp_0869): 16 reactions.
The model file names no subsystems; reactions are grouped by the subsystem or pathway that their identifiers have in BiGG, VMH, KEGG or MetaCyc, so a group may be only a fragment of its pathway.

- H2O + Phosphoenolpyruvate + D-Arabinose5-phosphate → Phosphate + H+ + 3-Deoxy-D-manno-octulosonate8-phosphate in the cytosol. 2-Dehydro-3-deoxy-D-octonate-8-phosphate (EC 2.5.1.55, 4.1.2.16), no gene assigned.
- H2O + 3-Deoxy-D-manno-octulosonate8-phosphate → Phosphate + H+ + KDO in the cytosol. 3-Deoxy-D-manno-octulosonate-8-phosphate 8-phosphohydrolase (EC 3.1.3.45), no gene assigned.
- CTP + KDO → PPi + CMP-KDO in the cytosol. CTP:3-deoxy-D-manno-octulosonate cytidylyltransferase (EC 2.7.7.38), no gene assigned.
- CMP-KDO + Lipid IV(A) ⇌ CMP + KDO-lipid IV(A) in the cytosol. 3-deoxy-D-manno-octulosonic acid transferase (EC 2.-.-.-), no gene assigned.
- CMP-KDO + KDO-lipid IV(A) ⇌ CMP + kdo2-lipid iva in the cytosol. 3-deoxy-D-manno-octulosonic acid transferase (EC 2.-.-.-), no gene assigned.
- kdo2-lipid iva + Dodecanoyl-ACP → Lauroyl-KDO2-lipid IV(A) + ACP in the cytosol. Endotoxin Synthesis (lauroyl transferase) (EC 2.3.1.-), no gene assigned.
- Sedoheptulose7-phosphate ⇌ D-Glycero-D-manno-heptose7-phosphate in the cytosol. sedoheptulose 7-phosphate isomerase (EC 5.-.-.-), no gene assigned.
- ATP + D-Glycero-D-manno-heptose7-phosphate → ADP + D-Glycero-D-manno-heptose1-7-bisphosphate in the cytosol. D-glycero-D-manno-heptose 7-phosphate kinase (EC 2.7.-.-, 2.7.1.-), no gene assigned.
- H2O + D-Glycero-D-manno-heptose1-7-bisphosphate → Phosphate + H+ + D-Glycero-D-manno-heptose1-phosphate in the cytosol. D-glycero-D-manno-heptose 1,7-bisphosphate phosphatase (EC 3.1.-.-), no gene assigned.
- ATP + D-Glycero-D-manno-heptose1-phosphate ⇌ PPi + ADP-D-glycero-D-manno-heptose in the cytosol. D-glycero-D-manno-hepose 1-phosphate adenyltransferase (EC 2.7.-.-, 2.7.7.-), no gene assigned.
- ADP-D-glycero-D-manno-heptose ⇌ ADP-L-glycero-D-manno-heptose in the cytosol. ADP-D-glycero-D-manno-heptose 6-epimerase (EC 5.1.3.20), no gene assigned.
- UDP-N-acetylglucosamine + HMA → UDP-3-O-(beta-hydroxymyristoyl)-N-acetylglucosamine + ACP in the cytosol. (R)-3-Hydroxytetradecanoly-[acyl-carrier-protein]:UDP-N-acetyl- (EC 2.3.1.129), no gene assigned.
- H2O + UDP-3-O-(beta-hydroxymyristoyl)-N-acetylglucosamine → Acetate + UDP-3-O-(beta-hydroxymyristoyl)-D-glucosamine in the cytosol. UDP-3-O-acetylglucosamine deacetylase (EC 3.5.1.-), no gene assigned.
- UDP-3-O-(beta-hydroxymyristoyl)-D-glucosamine + HMA → H+ + UDP-2,3-bis(3-hydroxytetradecanoyl)glucosamine + ACP in the cytosol. UDP-3-O-(3-hydroxymyristoyl)glucosamine acyltransferase (EC 2.3.1.-), no gene assigned.
- UDP-2,3-bis(3-hydroxytetradecanoyl)glucosamine + Lipid X ⇌ UDP + Lipid A disaccharide in the cytosol. UDP-2,3-bis(3-hydroxytetradecanoyl)-beta-D-glucosamine:2,3-bis-(3- (EC 2.4.1.182), no gene assigned.
- ATP + Lipid A disaccharide → ADP + Lipid IV(A) in the cytosol. ATP:2,3,2',3'-tetrakis(3-hydroxytetradecanoyl)-D-glucosaminyl-beta- (EC 2.7.1.130), no gene assigned.

Subsystem: Lipopolysaccharide biosynthesis